Organism: Desulfosoma caldarium. Proteins placed by automatic annotation (unreviewed entries).

Sub-pathway: D-alanine from L-alanine
Step 1 of 1: alanine racemase (EC 5.1.1.1). Genes: EDC27_1911 (A0A3N1UQ71)
  L-alanine = D-alanine [RHEA:20249]

Pathway: D-alanine biosynthesis (amino-acid biosynthesis) in Desulfosoma caldarium.
